A KEGG organism pathway
Organism: Macrotis lagotis (bilby) (Eukaryotes > Animals > Mammals > other Metatheria)
Derived from the reference map by orthology, which does not show that the pathway is active here.
Only part of this genome's gene assignments is listed here.

Interactions and regulation (reference wiring, genes placed by orthology)
- Key: -> activation, -| inhibition, => induced expression, =| repressed expression, --- binding, -+- dissociation, ..> indirect effect, -/- lost interaction, ... state change.
- Calcium cation -> TRPC1
- Serotonin -> HTR2B/HTR2C/HTR2A
- HTR2B/HTR2C/HTR2A -> 141496428 [GNAQ]
- 141496428 [GNAQ] -> PLCB4 group (PLCB4, PLCB1, PLCB3, PLCB2)
- PLCB4 group -> D-myo-Inositol 1,4,5-trisphosphate
- D-myo-Inositol 1,4,5-trisphosphate -> ITPR1/ITPR2
- Serotonin -> HTR6/HTR7; HTR1E group (HTR1E, HTR1F, HTR1A, HTR1D, HTR1B); HTR5A/141521944 [HTR5]
- HTR2B/HTR2C/HTR2A -> CACNA1C group (CACNA1C, CACNA1D, CACNA1F, CACNA1S)
- 141496428 [GNAQ] -> PLA2G4A group (PLA2G4A, PLA2G4D, 141522071 [PLA2G4], 141522077 [PLA2G4])
- HTR5A/141521944 [HTR5] -> GNAI3 group (GNAI3, GNAI1, GNAI2, GNAO1, GNB1, GNB2, GNB5, GNG3, GNG4, GNG5, GNG7, GNG8, GNG10, GNG12, GNG13, GNGT1, GNGT2, 141495117 [GNG11])
- GNAI3 group -> PLCB4 group; KCNJ3 group (KCNJ3, KCNJ6, KCNJ9, KCNJ5)
- GNAI3 group -| CACNA1A/CACNA1B; ADCY5
- HTR1E group -> GNAI3 group
- HTR6/HTR7 -> GNAS
- GNAS -> ADCY5
- Diacylglycerol -> PRKCA/PRKCB/PRKCG
- Calcium cation -> PRKCA/PRKCB/PRKCG
- PTGS1/PTGS2 -| ADCY5 (indirect effect)
- PRKCA/PRKCB/PRKCG -| CASP3/141517643 [CASP3]
- Calcium cation -> HRAS/KRAS/NRAS; DUSP1 (indirect effect)
- DUSP1 -| MAPK3/MAPK1 (dephosphorylation)
- MAPK3/MAPK1 -> PRKCA/PRKCB/PRKCG
- HRAS/KRAS/NRAS -> ARAF/BRAF/RAF1
- ARAF/BRAF/RAF1 -> MAP2K1/141522752 [MAP2K1]
- MAP2K1/141522752 [MAP2K1] -> MAPK3/MAPK1 (phosphorylation)
- RAPGEF3 -> 3',5'-Cyclic AMP
- 3',5'-Cyclic AMP -> PRKACA/PRKACB/141500013 [PKA]

Genes
- 141506931: monoamine oxidase [K00274; EC 1.4.3.4]
- MAOA (141506932): monoamine oxidase [K00274; EC 1.4.3.4]
- 141514528: arachidonate 12-lipoxygenase [K00458; EC 1.13.11.31]
- 141514526: arachidonate 15-lipoxygenase [K00460; EC 1.13.11.33]
- ALOX5 (141520768): arachidonate 5-lipoxygenase [K00461; EC 1.13.11.34]
- TPH2 (141511684): tryptophan 5-monooxygenase [K00502; EC 1.14.16.4]
- TPH1 (141518288): tryptophan 5-monooxygenase [K00502; EC 1.14.16.4]
- PTGS1 (141505641): prostaglandin-endoperoxide synthase 1 [K00509; EC 1.14.99.1]
- DDC (141496121): aromatic-L-amino-acid/L-tryptophan decarboxylase [K01593; EC 4.1.1.28, 4.1.1.105]
- 141517643: caspase 3 [K02187; EC 3.4.22.56]
- CASP3 (141517644): caspase 3 [K02187; EC 3.4.22.56]
- PRKCA (141514180): classical protein kinase C alpha type [K02677; EC 2.7.11.13]
- HRAS (141518566): GTPase HRas [K02833]
- HTR1E (141487663): 5-hydroxytryptamine receptor 1 [K04153]
- HTR1F (141491381): 5-hydroxytryptamine receptor 1 [K04153]
- HTR1A (141502216): 5-hydroxytryptamine receptor 1 [K04153]
- HTR1D (141509005): 5-hydroxytryptamine receptor 1 [K04153]
- HTR1B (141523837): 5-hydroxytryptamine receptor 1 [K04153]
- HTR2B (141489057): 5-hydroxytryptamine receptor 2 [K04157]
- HTR2C (141502113): 5-hydroxytryptamine receptor 2 [K04157]
- HTR2A (141508461): 5-hydroxytryptamine receptor 2 [K04157]
- HTR5A (141493733): 5-hydroxytryptamine receptor 5 [K04161]
- 141521944: 5-hydroxytryptamine receptor 5 [K04161]
- HTR6 (141509051): 5-hydroxytryptamine receptor 6 [K04162]
- HTR7 (141521159): 5-hydroxytryptamine receptor 7 [K04163]
- CACNA1A (141500406): voltage-dependent calcium channel P/Q type alpha-1A [K04344]
- 141500013: protein kinase A [K04345; EC 2.7.11.11]
- PRKACA (141500440): protein kinase A [K04345; EC 2.7.11.11]
- PRKACB (141512685): protein kinase A [K04345; EC 2.7.11.11]
- GNG12 (141512350): guanine nucleotide-binding protein G(I)/G(S)/G(O) subunit gamma-12 [K04347]
- BRAF (141492855): B-Raf proto-oncogene serine/threonine-protein kinase [K04365; EC 2.7.11.1]
- RAF1 (141496234): RAF proto-oncogene serine/threonine-protein kinase [K04366; EC 2.7.11.1]
- MAP2K1 (141521659): mitogen-activated protein kinase kinase 1 [K04368; EC 2.7.12.2]
- 141522752: mitogen-activated protein kinase kinase 1 [K04368; EC 2.7.12.2]
- MAPK3 (141495705): mitogen-activated protein kinase 1/3 [K04371; EC 2.7.11.24]
- MAPK1 (141502056): mitogen-activated protein kinase 1/3 [K04371; EC 2.7.11.24]
- APP (141506833): amyloid beta A4 protein [K04520]
- GNAO1 (141505443): guanine nucleotide-binding protein G(o) subunit alpha [K04534]
- GNB1 (141509290): guanine nucleotide-binding protein G(I)/G(S)/G(T) subunit beta-1 [K04536]
- GNB2 (141514483): guanine nucleotide-binding protein G(I)/G(S)/G(T) subunit beta-2 [K04537]
- GNB5 (141521774): guanine nucleotide-binding protein subunit beta-5 [K04539]
- GNG3 (141518894): guanine nucleotide-binding protein G(I)/G(S)/G(O) subunit gamma-3 [K04540]
- GNG4 (141511204): guanine nucleotide-binding protein G(I)/G(S)/G(O) subunit gamma-4 [K04541]
- GNG5 (141512681): guanine nucleotide-binding protein G(I)/G(S)/G(O) subunit gamma-5 [K04542]
- GNG7 (141500981): guanine nucleotide-binding protein G(I)/G(S)/G(O) subunit gamma-7 [K04543]
- GNG8 (141491908): guanine nucleotide-binding protein G(I)/G(S)/G(O) subunit gamma-8 [K04544]
- GNG10 (141501789): guanine nucleotide-binding protein G(I)/G(S)/G(O) subunit gamma-10 [K04545]
- 141495117: guanine nucleotide-binding protein G(I)/G(S)/G(O) subunit gamma-11 [K04546]
- GNG13 (141495595): guanine nucleotide-binding protein G(I)/G(S)/G(O) subunit gamma-13 [K04547]
- GNGT1 (141495116): guanine nucleotide-binding protein G(T) subunit gamma-T1 [K04548]
- GNGT2 (141513912): guanine nucleotide-binding protein G(I)/G(S)/G(O) subunit gamma-T2 [K04549]
- GNAI3 (141488353): guanine nucleotide-binding protein G(i) subunit alpha [K04630]
- GNAI1 (141493117): guanine nucleotide-binding protein G(i) subunit alpha [K04630]
- GNAI2 (141496010): guanine nucleotide-binding protein G(i) subunit alpha [K04630]
- GNAS (141504944): guanine nucleotide-binding protein G(s) subunit alpha [K04632]
- 141496428: guanine nucleotide-binding protein G(q) subunit alpha [K04634]
- CACNA1B (141505054): voltage-dependent calcium channel N type alpha-1B [K04849]
- CACNA1C (141493517): voltage-dependent calcium channel L type alpha-1C [K04850]
- CACNA1D (141496630): voltage-dependent calcium channel L type alpha-1D [K04851]
- CACNA1F (141498713): voltage-dependent calcium channel L type alpha-1F [K04853]
- CACNA1S (141512947): voltage-dependent calcium channel L type alpha-1S [K04857]
- KCNN2 (141502769): potassium intermediate/small conductance calcium-activated channel subfamily N member 2 [K04943]
- ITPR1 (141496290): inositol 1,4,5-triphosphate receptor type 1 [K04958]
- ITPR2 (141494213): inositol 1,4,5-triphosphate receptor type 2 [K04959]
- TRPC1 (141490837): transient receptor potential cation channel subfamily C member 1 [K04964]
- KCNJ3 (141507878): potassium inwardly-rectifying channel subfamily J member 3 [K04997]
- KCNJ5 (141508063): potassium inwardly-rectifying channel subfamily J member 5 [K04999]
- KCNJ6 (141520663): potassium inwardly-rectifying channel subfamily J member 6 [K05000]
- KCNJ9 (141511223): potassium inwardly-rectifying channel subfamily J member 9 [K05002]
- SLC6A4 (141488772): solute carrier family 6 (neurotransmitter transporter, serotonin) member 4 [K05037]
- GABRB3 (141506717): gamma-aminobutyric acid receptor subunit beta [K05181]
- GABRB1 (141516316): gamma-aminobutyric acid receptor subunit beta [K05181]
- GABRB2 (141518220): gamma-aminobutyric acid receptor subunit beta [K05181]
- PLCB4 (141504452): phosphatidylinositol phospholipase C, beta [K05858; EC 3.1.4.11]
- PLCB1 (141504455): phosphatidylinositol phospholipase C, beta [K05858; EC 3.1.4.11]
- PLCB3 (141518832): phosphatidylinositol phospholipase C, beta [K05858; EC 3.1.4.11]
- PLCB2 (141522028): phosphatidylinositol phospholipase C, beta [K05858; EC 3.1.4.11]
- 141512398: cytochrome P450 family 2 subfamily J [K07418; EC 1.14.14.1, 1.14.14.73, 1.14.14.74, 1.14.14.75]
- 141512506: cytochrome P450 family 4 subfamily X [K07428; EC 1.14.14.1]
- KRAS (141493218): GTPase KRas [K07827]
- NRAS (141488434): GTPase NRas [K07828]
- RAPGEF3 (141514681): Rap guanine nucleotide exchange factor 3 [K08014]
- ALOX12B (141514601): arachidonate 12-lipoxygenase (R-type) [K08021; EC 1.13.11.-]
- ADCY5 (141507221): adenylate cyclase 5 [K08045; EC 4.6.1.1]
- SLC18A1 (141514402): MFS transporter, DHA1 family, solute carrier family 18 (vesicular amine transporter), member A1/2 [K08155]
- SLC18A2 (141521235): MFS transporter, DHA1 family, solute carrier family 18 (vesicular amine transporter), member A1/2 [K08155]
- ARAF (141497907): A-Raf proto-oncogene serine/threonine-protein kinase [K08845; EC 2.7.11.1]
- PTGS2 (141512902): prostaglandin-endoperoxide synthase 2 [K11987; EC 1.14.99.1]
- PLA2G4A (141512903): cytosolic phospholipase A2 [K16342; EC 3.1.1.4]
- PLA2G4D (141520278): cytosolic phospholipase A2 [K16342; EC 3.1.1.4]
- 141522071: cytosolic phospholipase A2 [K16342; EC 3.1.1.4]
- 141522077: cytosolic phospholipase A2 [K16342; EC 3.1.1.4]
- PRKCB (141495469): classical protein kinase C beta type [K19662; EC 2.7.11.13]
- PRKCG (141509944): classical protein kinase C gamma type [K19663; EC 2.7.11.13]
- DUSP1 (141506019): dual specificity protein phosphatase 1 [K21278; EC 3.1.3.16, 3.1.3.48]

The pathway described above: Serotonergic synapse - Macrotis lagotis (bilby)
KEGG pathway mlao04726
Class: Organismal Systems > Nervous system
